Beta-carotene biosynthesis in Microbotryum intermedium

Class: Carotenoid biosynthesis. Proteins placed by automatic annotation (unreviewed entries).

Member: lycopene beta-cyclase (EC 5.5.1.19); 15-cis-phytoene synthase (EC 2.5.1.32). Genes: BQ2448_1528 (A0A238FE20)
  gamma-carotene = all-trans-beta-carotene [RHEA:32239]
  all-trans-lycopene = gamma-carotene [RHEA:32219]
  2 (2E,6E,10E)-geranylgeranyl diphosphate = 15-cis-phytoene + 2 diphosphate [RHEA:34475]
